A KEGG organism pathway
Organism: Mahella australiensis (Prokaryotes > Bacteria > Clostridia > Mahella)
Derived from the reference map by orthology, which does not show that the pathway is active here.

Interactions and regulation (reference wiring, genes placed by orthology):
  beta-Lactam antibiotics inhibits Mahau_1174 [mrcA] and Mahau_1105 [mrdA]/Mahau_1647 [mrdA].
  beta-Lactam antibiotics indirectly activates Mahau_1523 [oppA] group (Mahau_1523 [oppA], Mahau_1524 [oppB], Mahau_1525 [oppC], Mahau_1526 [oppD], Mahau_1527 [oppF]).
  beta-Lactam antibiotics activates Mahau_0671 [blaR1]/Mahau_0285 [blaR1].
  Mahau_0671 [blaR1]/Mahau_0285 [blaR1] inhibits Mahau_0670 [blaI]/Mahau_0286 [blaI].
  Mahau_1523 [oppA] group indirectly activates Mahau_1533 [nagZ].
  Mahau_1533 [nagZ] indirectly inhibits Mahau_0670 [blaI]/Mahau_0286 [blaI].

Genes:
  Mahau_1533: glycoside hydrolase family 3 domain protein [K01207; EC 3.2.1.52]
  Mahau_1523: extracellular solute-binding protein family 5 [K15580]
  Mahau_1524: binding-protein-dependent transport systems inner membrane component [K15581]
  Mahau_1525: binding-protein-dependent transport systems inner membrane component [K15582]
  Mahau_1526: oligopeptide/dipeptide ABC transporter, ATPase subunit [K15583]
  Mahau_1527: oligopeptide/dipeptide ABC transporter, ATPase subunit [K10823]
  Mahau_0671: peptidase M56 BlaR1 [K02172]
  Mahau_0285: peptidase M56 BlaR1 [K02172]
  Mahau_0670: transcriptional repressor, CopY family [K02171]
  Mahau_0286: transcriptional repressor, CopY family [K02171]
  Mahau_1174: penicillin-binding protein, 1A family [K05366; EC 2.4.99.28, 3.4.16.4]
  Mahau_1105: Peptidoglycan glycosyltransferase [K05515; EC 3.4.16.4]
  Mahau_1647: penicillin-binding protein 2 [K05515; EC 3.4.16.4]

The pathway described above: beta-Lactam resistance - Mahella australiensis
KEGG pathway mas01501
Class: Human Diseases > Drug resistance: antimicrobial
